Phenylalanine metabolism - Rubripirellula lacrimiformis
KEGG pathway rlc00360
Organism: Rubripirellula lacrimiformis (Prokaryotes > Bacteria > Planctomycetota > Rubripirellula)
Genes are placed on KEGG's reference pathway by orthology. The organism may not use every step.
Only part of this genome's gene assignments is listed here.
Class: Metabolism > Amino acid metabolism

Reactions
Phenylacetic acid => Phenylacetyl-CoA. ATP + Phenylacetic acid + CoA <=> AMP + Diphosphate + Phenylacetyl-CoA (R02539, EC 6.2.1.30). Catalysed by phenylacetate-CoA ligase: paaK (K227x_11900).
Phenylpyruvate <=> L-Phenylalanine. L-Phenylalanine + 2-Oxoglutarate <=> Phenylpyruvate + L-Glutamate (R00694, EC 2.6.1.1, 2.6.1.9). Catalysed by aspartate aminotransferase: aspC_2 (K227x_61110); histidinol-phosphate aminotransferase: hisC (K227x_09490).
D-Phenylalanine => Phenylpyruvate. D-Phenylalanine + H2O + Quinone <=> Phenylpyruvate + Ammonia + Hydroquinone (R01374, EC 1.4.5.1). Catalysed by D-amino-acid dehydrogenase: dadA (K227x_30700).
L-Phenylalanine => 2-Phenylacetamide. L-Phenylalanine + Oxygen <=> 2-Phenylacetamide + CO2 (R00698, EC 1.11.1.21). Catalysed by catalase-peroxidase: katG (K227x_20930).
